Organism: Solanum lycopersicum
Source: MapMan bin assignment (PLAZA 5.0)

Biogenesis factor (3):
LOC101250011, LOC101250183, LOC101250235

Structural protein (10):
LOC101245571, LOC101249653, LOC101250895, LOC101258143, LOC101258512, LOC101259407, LOC101263037, LOC101263398, LOC104648541, Solyc08g078160.3

Peroxygenase (6):
LOC101244941, LOC101245281, LOC101259737, LOC101264372, LOC101266813, Solyc01g005410.4

Dehydrogenase (4):
LOC101262295, LOC101264635, LOC101249837, LOC101260242

Factor (3):
Solyc05g015390.3 LOC101250630 LOC101253428

Factor (1):
LOC101246202

Factor (4):
LOC101246315 LOC101259110 LOC101262752 LOC101263866

MapMan bin: Lipid metabolism > lipid droplet-associated activities
Identifier: 5.9
Parent bin: Lipid metabolism
Child terms with annotated genes: Lipid metabolism > lipid droplet-associated activities > lipid droplet biogenesis factor (SEIPIN) (3); Lipid metabolism > lipid droplet-associated activities > lipid droplet structural protein (OLEOSIN/OLO) (10); Lipid metabolism > lipid droplet-associated activities > peroxygenase (CALEOSIN/CLO/PXG) (6); Lipid metabolism > lipid droplet-associated activities > dehydrogenase (STEROLEOSIN/SLO/HSD) (4); Lipid metabolism > lipid droplet-associated activities > associated factor (LDAP) (3); Lipid metabolism > lipid droplet-associated activities > associated factor (LDIP) (1); Lipid metabolism > lipid droplet-associated activities > associated factor (OBAP) (4)
